pyridoxal 5'-phosphate salvage II (plants) in Ectocarpus subulatus
Subsystem of phaeogem Ectocarpus subulatus, a genome-scale metabolic model of Ectocarpus subulatus. It holds 9 reactions and 13 genes.

1. pyridoxal-5'-phosphate phosphohydrolase (3.1.3.74-RXN)
   pyridoxal 5'-phosphate + H2O → pyridoxal + phosphate  (cytosol)
   Genes: EsuBft433_4

2. Pyridoxine:NADP+ 4-oxidoreductase (PYRIDOXINE-4-DEHYDROGENASE-RXN)
   NADP+ + pyridoxine ⇌ H+ + NADPH + pyridoxal  (cytosol)
   Genes: (EsuBft115_22) or (EsuBft451_11)

3. ATP:pyridoxal 5'-phosphotransferase (PYRIDOXKIN-RXN)
   pyridoxal + ATP → pyridoxal 5'-phosphate + H+ + ADP  (cytosol)
   Genes: EsuBft1421_3

4. pyridoxamine-phosphate oxidase (PMPOXI-RXN)
   dioxygen + H2O + pyridoxamine 5'-phosphate → ammonium + hydrogen peroxide + pyridoxal 5'-phosphate  (cytosol)
   Genes: (EsuBft466_4) or (EsuBft70_12) or (EsuBft545_16) or (EsuBft217_37) or (EsuBft2444_3) or (EsuBft70_12 and EsuBft217_37) or (EsuBft526_2) or (EsuBft431_23) or (EsuBft545_17) or (EsuBft2444_4)

5. ATP:pyridoxal 5'-phosphotransferase (PNKIN-RXN)
   ATP + pyridoxine → H+ + ADP + pyridoxine 5'-phosphate  (cytosol)
   Genes: EsuBft1421_3

6. pyridoxamine-phosphate oxidase (PNPOXI-RXN)
   dioxygen + pyridoxine 5'-phosphate → hydrogen peroxide + pyridoxal 5'-phosphate  (cytosol)
   Genes: (EsuBft545_16) or (EsuBft70_12) or (EsuBft217_37) or (EsuBft466_4) or (EsuBft2444_3) or (EsuBft70_12 and EsuBft217_37) or (EsuBft526_2) or (EsuBft431_23) or (EsuBft545_17) or (EsuBft2444_4)

7. pyridoxine-5'-phosphate phosphohydrolase (RXN-14181)
   pyridoxine 5'-phosphate + H2O → pyridoxine + phosphate  (cytosol)
   Genes: EsuBft433_4

8. ATP:pyridoxal 5'-phosphotransferase (PYRAMKIN-RXN)
   ATP + pyridoxamine → H+ + ADP + pyridoxamine 5'-phosphate  (cytosol)
   Genes: EsuBft1421_3

9. pyridoxamine-5'-phosphate phosphohydrolase (RXN-14046)
   pyridoxamine 5'-phosphate + H2O → pyridoxamine + phosphate  (cytosol)
   Genes: EsuBft433_4

Genes: EsuBft433_4, EsuBft466_4, EsuBft70_12, EsuBft545_16, EsuBft217_37, EsuBft2444_3, EsuBft526_2, EsuBft431_23, EsuBft545_17, EsuBft2444_4, EsuBft1421_3, EsuBft115_22, EsuBft451_11